Organism: Panicum hallii
Source: MapMan bin assignment (PLAZA 5.0)

Genes assigned to this bin (2):
- Pahal.3G503700
- Pahal.9G146700

MapMan bin: Amino acid metabolism > biosynthesis > aspartate family > aspartate-derived amino acids > methionine > L-homocysteine S-methyltransferase activities > methyl-tetrahydrofolate-dependent methionine synthase
Identifier: 4.1.2.2.6.2.1
Parent bin: Amino acid metabolism > biosynthesis > aspartate family > aspartate-derived amino acids > methionine > L-homocysteine S-methyltransferase activities
